Glycolysis in Coprobacter fastidiosus NSB1 = JCM 33896

Class: Carbohydrate degradation. Proteins placed by automatic annotation (unreviewed entries).

Sub-pathway: D-glyceraldehyde 3-phosphate and glycerone phosphate from D-glucose
Step 2 of 4: glucose-6-phosphate isomerase (EC 5.3.1.9). Genes: pgi (BC742_1783, A0A495VQ74)
  alpha-D-glucose 6-phosphate = beta-D-fructose 6-phosphate [RHEA:11816]
Step 3 of 4: diphosphate--fructose-6-phosphate 1-phosphotransferase (EC 2.7.1.90). Genes: pfp (BC742_1845, A0A495VNB3)
  beta-D-fructose 6-phosphate + diphosphate = beta-D-fructose 1,6-bisphosphate + phosphate + H(+) [RHEA:13613]
Step 3 of 4: 6-phosphofructokinase (EC 2.7.1.11). Genes: pfkA (BC742_0928, A0A495WFG7)
  beta-D-fructose 6-phosphate + ATP = beta-D-fructose 1,6-bisphosphate + ADP + H(+) [RHEA:16109]

Sub-pathway: D-glyceraldehyde 3-phosphate from glycerone phosphate
Step 1 of 1: triose-phosphate isomerase (EC 5.3.1.1). Genes: tpiA (BC742_2022, A0A495VMK5)
  D-glyceraldehyde 3-phosphate = dihydroxyacetone phosphate [RHEA:18585]

Sub-pathway: pyruvate from D-glyceraldehyde 3-phosphate
Step 2 of 5: phosphoglycerate kinase (EC 2.7.2.3). Genes: pgk (BC742_0473, A0A495WJI1)
  (2R)-3-phosphoglycerate + ATP = (2R)-3-phospho-glyceroyl phosphate + ADP [RHEA:14801]
Step 3 of 5: phosphoglycerate mutase (2,3-diphosphoglycerate-dependent) (EC 5.4.2.11); phosphoglycerate mutase (2,3-diphosphoglycerate-independent) (EC 5.4.2.12). Genes: gpmI (BC742_1404, A0A495W9A0), gpmA (BC742_1239, A0A495WCZ3), gpmA (BC742_0370, A0A495WIG4)
  (2R)-2-phosphoglycerate = (2R)-3-phosphoglycerate [RHEA:15901]
Step 4 of 5: phosphopyruvate hydratase (EC 4.2.1.11). Genes: eno (BC742_1355, A0A495WC10)
  (2R)-2-phosphoglycerate = phosphoenolpyruvate + H2O [RHEA:10164]
Step 5 of 5: pyruvate kinase (EC 2.7.1.40). Genes: BC742_1104 (A0A495WCM0)
  pyruvate + ATP = phosphoenolpyruvate + ADP + H(+) [RHEA:18157]
